Organism: Prunus persica
Source: PlantRegMap
Method: promoter scan with the factor's binding motif, no further support

Genes with the motif in their promoter (1106):
Prupe.5G174000, Prupe.7G156600, Prupe.2G134100, Prupe.4G086300, Prupe.2G119500, Prupe.8G188300, Prupe.4G235500, Prupe.6G322400, Prupe.7G192200, Prupe.1G550300, Prupe.8G128500, Prupe.6G085300, Prupe.2G188300, Prupe.3G145900, Prupe.4G244700, Prupe.4G137600, Prupe.2G064200, Prupe.5G019900, Prupe.1G117000, Prupe.2G079700, Prupe.4G218800, Prupe.2G072400, Prupe.2G297000, Prupe.6G344000, Prupe.7G058000,
Prupe.2G030300, Prupe.4G039000, Prupe.5G048800, Prupe.4G132900, Prupe.1G437000, Prupe.3G293500, Prupe.5G141400, Prupe.4G064000, Prupe.6G080500, Prupe.5G146800, Prupe.5G081100, Prupe.8G020100, Prupe.5G148800, Prupe.3G129300, Prupe.2G206200, Prupe.3G002100, Prupe.1G068600, Prupe.3G090000, Prupe.2G197600, Prupe.3G220700, Prupe.8G086500, Prupe.8G107700, Prupe.3G129200, Prupe.4G250500, Prupe.2G011500,
Prupe.6G192500, Prupe.4G148500, Prupe.3G237200, Prupe.8G184800, Prupe.3G002400, Prupe.8G173100, Prupe.8G200000, Prupe.4G082100, Prupe.3G307600, Prupe.2G018100, Prupe.6G338100, Prupe.6G072400, Prupe.3G220000, Prupe.5G147700, Prupe.8G063400, Prupe.5G008900, Prupe.5G230400, Prupe.7G191100, Prupe.8G166200, Prupe.5G136400, Prupe.1G425800, Prupe.7G259600, Prupe.5G071300, Prupe.7G205100, Prupe.5G014000,
Prupe.1G027800, Prupe.4G105300, Prupe.7G027600, Prupe.2G148500, Prupe.4G031100, Prupe.4G068700, Prupe.3G284400, Prupe.6G105800, Prupe.5G152200, Prupe.8G023600, Prupe.4G283200, Prupe.3G144300, Prupe.6G358800, Prupe.3G010300, Prupe.3G001300, Prupe.6G200300, Prupe.1G488500, Prupe.7G005700, Prupe.7G127500, Prupe.1G478300, Prupe.2G216200, Prupe.1G121600, Prupe.7G136100, Prupe.3G232000, Prupe.6G345900,
Prupe.4G044200, Prupe.1G166800, Prupe.1G012900, Prupe.2G328900, Prupe.3G292600, Prupe.6G305000, Prupe.5G049900, Prupe.3G260900, Prupe.4G275800, Prupe.8G271200, Prupe.3G117100, Prupe.6G303500, Prupe.3G088300, Prupe.8G123200, Prupe.8G002200, Prupe.3G169100, Prupe.7G222100, Prupe.6G282200, Prupe.2G195900, Prupe.4G084700, Prupe.7G216100, Prupe.4G131800, Prupe.6G183400, Prupe.1G262000, Prupe.4G200600,
Prupe.1G343300, Prupe.6G057100, Prupe.8G008100, Prupe.8G018500, Prupe.2G218000, Prupe.2G017500, Prupe.7G014600, Prupe.1G539900, Prupe.8G204600, Prupe.7G206900, Prupe.3G172100, Prupe.1G382200, Prupe.1G080200, Prupe.3G313300, Prupe.2G275900, Prupe.2G085700, Prupe.7G142700, Prupe.3G132400, Prupe.7G098100, Prupe.5G166700, Prupe.4G146400, Prupe.7G061800, Prupe.1G549200, Prupe.1G526700, Prupe.3G148100,
Prupe.4G255500, Prupe.3G059900, Prupe.2G085300, Prupe.2G013900, Prupe.5G145200, Prupe.I001200, Prupe.2G161300, Prupe.1G570600, Prupe.8G261500, Prupe.6G181700, Prupe.3G292100, Prupe.1G339000, Prupe.6G103100, Prupe.7G009500, Prupe.1G226400, Prupe.4G192100, Prupe.8G038400, Prupe.2G156500, Prupe.5G087600, Prupe.4G239400, Prupe.1G453200, Prupe.5G054400, Prupe.1G484700, Prupe.7G044200, Prupe.1G429900,
Prupe.2G326000, Prupe.8G236000, Prupe.7G064800, Prupe.4G140300, Prupe.7G181700, Prupe.6G160300, Prupe.4G124200, Prupe.3G085400, Prupe.2G306000, Prupe.4G120300, Prupe.3G133400, Prupe.3G203900, Prupe.4G078200, Prupe.5G190300, Prupe.1G559300, Prupe.1G552400, Prupe.2G322700, Prupe.6G346300, Prupe.2G253500, Prupe.1G074500, Prupe.7G133000, Prupe.3G201900, Prupe.3G133500, Prupe.8G127000, Prupe.6G109700,
Prupe.3G202300, Prupe.2G329800, Prupe.4G194600, Prupe.4G154200, Prupe.8G105500, Prupe.7G020000, Prupe.6G346200, Prupe.1G432600, Prupe.8G241000, Prupe.3G228400, Prupe.6G235000, Prupe.6G143500, Prupe.1G255200, Prupe.8G249300, Prupe.7G122400, Prupe.8G235300, Prupe.5G151900, Prupe.6G144800, Prupe.4G027500, Prupe.4G032600, Prupe.6G344200, Prupe.8G162700, Prupe.6G197300, Prupe.1G277500, Prupe.8G221400,
Prupe.1G181000, Prupe.3G203000, Prupe.2G199400, Prupe.3G037900, Prupe.1G450100, Prupe.1G515500, Prupe.3G153600, Prupe.2G167200, Prupe.7G156400, Prupe.4G083200, Prupe.8G181200, Prupe.4G165500, Prupe.1G018300, Prupe.2G022400, Prupe.1G232100, Prupe.6G106900, Prupe.1G053900, Prupe.8G059200, Prupe.3G219100, Prupe.8G182600, Prupe.1G520600, Prupe.8G179500, Prupe.2G303200, Prupe.7G006700, Prupe.5G140500,
Prupe.8G017200, Prupe.8G240800, Prupe.8G212700, Prupe.2G155800, Prupe.1G472800, Prupe.7G250800, Prupe.2G260700, Prupe.7G189700, Prupe.4G085500, Prupe.1G145500, Prupe.7G044300, Prupe.7G090400, Prupe.1G270000, Prupe.5G090700, Prupe.8G158500, Prupe.4G187800, Prupe.1G582900, Prupe.1G409800, Prupe.7G113500, Prupe.1G312500, Prupe.1G427500, Prupe.2G118000, Prupe.1G429800, Prupe.1G289900, Prupe.8G133800,
Prupe.7G022800, Prupe.1G225300, Prupe.8G063200, Prupe.2G173400, Prupe.3G010000, Prupe.8G073700, Prupe.6G350600, Prupe.1G072900, Prupe.1G227500, Prupe.2G165400, Prupe.1G485000, Prupe.1G575400, Prupe.1G222700, Prupe.1G497500, Prupe.1G348100, Prupe.7G153900, Prupe.4G014900, Prupe.7G048700, Prupe.8G031100, Prupe.5G084200, Prupe.5G224400, Prupe.3G298000, Prupe.1G482400, Prupe.6G150000, Prupe.6G319600,
Prupe.1G296200, Prupe.6G135200, Prupe.5G032200, Prupe.6G031400, Prupe.1G072200, Prupe.4G092100, Prupe.5G060900, Prupe.7G253400, Prupe.4G063100, Prupe.1G383200, Prupe.1G581800, Prupe.1G321300, Prupe.7G185600, Prupe.2G127700, Prupe.4G278700, Prupe.5G089800, Prupe.8G269800, Prupe.1G021000, Prupe.1G236800, Prupe.5G028500, Prupe.1G559200, Prupe.1G402500, Prupe.3G163300, Prupe.1G396000, Prupe.1G465300,
Prupe.1G350500, Prupe.1G514600, Prupe.1G066500, Prupe.3G001200, Prupe.1G252900, Prupe.6G297900, Prupe.3G307800, Prupe.6G294100, Prupe.5G107100, Prupe.3G088700, Prupe.8G083300, Prupe.6G333300, Prupe.1G456600, Prupe.1G531300, Prupe.6G203300, Prupe.3G095700, Prupe.7G078300, Prupe.4G260100, Prupe.4G202500, Prupe.2G268500, Prupe.1G019900, Prupe.1G406200, Prupe.1G095000, Prupe.5G121200, Prupe.5G219000,
Prupe.3G217600, Prupe.3G164500, Prupe.2G032000, Prupe.3G193800, Prupe.1G008500, Prupe.2G240500, Prupe.6G082200, Prupe.7G157600, Prupe.7G010000, Prupe.1G280600, Prupe.6G244200, Prupe.1G171000, Prupe.2G216500, Prupe.1G453100, Prupe.3G191300, Prupe.7G140400, Prupe.3G204800, Prupe.7G097400, Prupe.1G248500, Prupe.4G210100, Prupe.8G000600, Prupe.1G129200, Prupe.3G143300, Prupe.1G359400, Prupe.2G324100,
Prupe.1G086400, Prupe.3G240200, Prupe.1G142500, Prupe.8G105300, Prupe.8G004600, Prupe.1G302200, Prupe.7G118700, Prupe.I003600, Prupe.6G023100, Prupe.1G048800, Prupe.1G348500, Prupe.7G005200, Prupe.1G372500, Prupe.7G100000, Prupe.6G178700, Prupe.1G436800, Prupe.4G178100, Prupe.7G096400, Prupe.3G192400, Prupe.5G071200, Prupe.1G431600, Prupe.2G043800, Prupe.2G211300, Prupe.8G269700, Prupe.2G039200,
Prupe.6G061500, Prupe.1G442600, Prupe.2G204800, Prupe.6G126400, Prupe.5G011500, Prupe.8G040300, Prupe.6G280800, Prupe.1G149900, Prupe.6G340500, Prupe.8G146100, Prupe.8G241300, Prupe.2G329200, Prupe.6G184200, Prupe.7G117100, Prupe.8G228200, Prupe.1G408300, Prupe.2G219100, Prupe.6G345500, Prupe.1G469600, Prupe.3G030700, Prupe.5G013700, Prupe.2G169800, Prupe.8G140300, Prupe.7G077100, Prupe.4G134400,
Prupe.7G269500, Prupe.3G085100, Prupe.8G047600, Prupe.5G079200, Prupe.8G104500, Prupe.1G415200, Prupe.7G184900, Prupe.1G009800, Prupe.6G250900, Prupe.6G214700, Prupe.4G112200, Prupe.7G015400, Prupe.3G137300, Prupe.7G163300, Prupe.6G278700, Prupe.1G366900, Prupe.4G017700, Prupe.6G224800, Prupe.2G307800, Prupe.7G263100, Prupe.8G096600, Prupe.1G039100, Prupe.1G067400, Prupe.1G425200, Prupe.2G206000,
Prupe.4G066800, Prupe.7G026500, Prupe.1G108600, Prupe.6G100200, Prupe.2G150800, Prupe.1G427600, Prupe.7G124800, Prupe.5G127000, Prupe.1G038900, Prupe.6G150800, Prupe.7G186900, Prupe.5G045400, Prupe.6G357400, Prupe.2G265700, Prupe.4G225000, Prupe.7G199700, Prupe.7G173100, Prupe.7G256600, Prupe.7G078200, Prupe.8G251000, Prupe.1G556900, Prupe.5G070000, Prupe.8G106800, Prupe.3G109400, Prupe.8G194100,
Prupe.5G141800, Prupe.8G108500, Prupe.4G121600, Prupe.3G007600, Prupe.1G238700, Prupe.3G203600, Prupe.6G270300, Prupe.1G412300, Prupe.6G053100, Prupe.7G163400, Prupe.2G283900, Prupe.5G153600, Prupe.8G260100, Prupe.6G149600, Prupe.3G042700, Prupe.5G106600, Prupe.3G182900, Prupe.4G235700, Prupe.1G464800, Prupe.1G374400, Prupe.6G348800, Prupe.6G075600, Prupe.3G039700, Prupe.5G066300, Prupe.1G035300,
Prupe.7G050100, Prupe.7G189900, Prupe.5G077000, Prupe.2G047200, Prupe.5G179600, Prupe.1G345700, Prupe.7G116200, Prupe.8G158600, Prupe.1G108500, Prupe.1G097600, Prupe.6G191200, Prupe.1G200400, Prupe.8G174000, Prupe.6G026600, Prupe.4G181100, Prupe.6G104800, Prupe.8G068800, Prupe.6G068600, Prupe.7G065800, Prupe.6G357100, Prupe.2G244600, Prupe.5G210900, Prupe.5G139200, Prupe.4G255700, Prupe.6G211200,
Prupe.4G268800, Prupe.5G132100, Prupe.7G177700, Prupe.6G238600, Prupe.5G153100, Prupe.6G315000, Prupe.2G301500, Prupe.1G141500, Prupe.8G222100, Prupe.5G178900, Prupe.8G264400, Prupe.8G243800, Prupe.6G172400, Prupe.6G029900, Prupe.2G215900, Prupe.8G117500, Prupe.5G199600, Prupe.4G180900, Prupe.7G200000, Prupe.7G192600, Prupe.2G208700, Prupe.1G304300, Prupe.3G119900, Prupe.3G038200, Prupe.2G259500,
Prupe.5G188000, Prupe.4G091600, Prupe.4G227900, Prupe.4G256200, Prupe.2G114300, Prupe.7G068600, Prupe.1G311800, Prupe.3G148000, Prupe.1G066900, Prupe.6G263100, Prupe.3G123000, Prupe.6G336800, Prupe.3G119500, Prupe.3G183800, Prupe.7G268500, Prupe.3G263600, Prupe.7G209400, Prupe.7G113300, Prupe.1G223700, Prupe.1G402000, Prupe.1G090600, Prupe.5G024500, Prupe.2G020700, Prupe.4G098000, Prupe.4G133500,
Prupe.4G263700, Prupe.1G194500, Prupe.8G229200, Prupe.2G065800, Prupe.3G166700, Prupe.2G243100, Prupe.6G276100, Prupe.2G214200, Prupe.4G067000, Prupe.6G093800, Prupe.6G090100, Prupe.2G167100, Prupe.2G056000, Prupe.1G445500, Prupe.5G164000, Prupe.2G288500, Prupe.7G008200, Prupe.6G364700, Prupe.7G216700, Prupe.2G129700, Prupe.1G201800, Prupe.1G495100, Prupe.3G239400, Prupe.1G572100, Prupe.1G092600,
Prupe.6G330800, Prupe.3G113500, Prupe.2G154700, Prupe.8G047300, Prupe.4G207900, Prupe.2G118400, Prupe.2G076600, Prupe.2G214700, Prupe.4G162300, Prupe.6G117100, Prupe.5G219100, Prupe.1G220600, Prupe.1G370500, Prupe.6G198500, Prupe.7G203300, Prupe.8G197400, Prupe.3G307700, Prupe.6G291500, Prupe.2G220900, Prupe.3G018500, Prupe.4G277000, Prupe.1G463300, Prupe.1G399200, Prupe.1G101200, Prupe.7G259500,
Prupe.3G065800, Prupe.4G288700, Prupe.6G287100, Prupe.8G152700, Prupe.3G283500, Prupe.7G038400, Prupe.8G266700, Prupe.3G068700, Prupe.1G531000, Prupe.1G128700, Prupe.4G151800, Prupe.6G364100, Prupe.1G156000, Prupe.7G223400, Prupe.7G186500, Prupe.2G243000, Prupe.5G088000, Prupe.4G072300, Prupe.4G124100, Prupe.2G240200, Prupe.8G144900, Prupe.3G297100, Prupe.2G249700, Prupe.2G080700, Prupe.3G055900,
Prupe.6G311700, Prupe.1G286500, Prupe.2G091900, Prupe.6G155900, Prupe.2G040500, Prupe.3G156500, Prupe.2G049000, Prupe.3G014500, Prupe.1G431100, Prupe.3G009200, Prupe.1G223500, Prupe.6G208600, Prupe.3G241500, Prupe.6G287700, Prupe.4G074300, Prupe.2G070700, Prupe.3G204000, Prupe.6G103000, Prupe.6G018500, Prupe.2G233800, Prupe.3G085300, Prupe.2G173700, Prupe.1G103800, Prupe.6G357300, Prupe.2G145400,
Prupe.3G035500, Prupe.7G201100, Prupe.8G261900, Prupe.7G085400, Prupe.1G495500, Prupe.3G194800, Prupe.3G041400, Prupe.1G581300, Prupe.1G173000, Prupe.5G095700, Prupe.6G221000, Prupe.8G051700, Prupe.5G139000, Prupe.6G331000, Prupe.1G299800, Prupe.1G093200, Prupe.2G053700, Prupe.2G083500, Prupe.6G195200, Prupe.5G039400, Prupe.1G165800, Prupe.8G215200, Prupe.4G079300, Prupe.1G263900, Prupe.1G123400,
Prupe.2G324700, Prupe.3G051500, Prupe.5G067300, Prupe.5G181500, Prupe.6G011300, Prupe.1G349500, Prupe.8G054100, Prupe.1G363200, Prupe.2G214100, Prupe.5G167900, Prupe.6G019800, Prupe.1G059900, Prupe.5G083500, Prupe.7G250500, Prupe.2G061500, Prupe.1G250100, Prupe.1G440700, Prupe.1G244100, Prupe.3G025400, Prupe.1G357400, Prupe.5G219300, Prupe.2G156000, Prupe.5G051200, Prupe.2G050100, Prupe.1G240300,
Prupe.2G139900, Prupe.7G244800, Prupe.8G157200, Prupe.5G108800, Prupe.2G153100, Prupe.1G284600, Prupe.1G355400, Prupe.1G477600, Prupe.1G169900, Prupe.2G218200, Prupe.2G021200, Prupe.3G145500, Prupe.3G261800, Prupe.3G073200, Prupe.1G551800, Prupe.2G281700, Prupe.1G130400, Prupe.8G236300, Prupe.5G116300, Prupe.7G190100, Prupe.6G143700, Prupe.4G222000, Prupe.7G179300, Prupe.1G184400, Prupe.4G242800,
Prupe.2G046500, Prupe.6G316500, Prupe.3G241600, Prupe.4G078100, Prupe.3G233500, Prupe.7G241800, Prupe.6G035100, Prupe.1G170200, Prupe.1G124700, Prupe.8G151300, Prupe.3G238900, Prupe.6G018100, Prupe.7G005000, Prupe.7G018800, Prupe.6G203600, Prupe.2G010500, Prupe.7G245200, Prupe.4G169300, Prupe.3G262100, Prupe.2G204700, Prupe.8G233800, Prupe.1G121300, Prupe.3G180500, Prupe.6G055500, Prupe.8G011000,
Prupe.1G272200, Prupe.8G166700, Prupe.4G164400, Prupe.4G069900, Prupe.8G163000, Prupe.6G041400, Prupe.1G064600, Prupe.6G338300, Prupe.1G019100, Prupe.6G009800, Prupe.3G245300, Prupe.2G146900, Prupe.8G252300, Prupe.I004800, Prupe.4G210300, Prupe.8G151400, Prupe.7G250700, Prupe.2G252800, Prupe.2G069800, Prupe.1G112100, Prupe.1G534800, Prupe.7G113200, Prupe.7G179700, Prupe.1G443900, Prupe.8G218500,
Prupe.1G434000, Prupe.2G056600, Prupe.1G408700, Prupe.8G170700, Prupe.3G027000, Prupe.3G283400, Prupe.7G045200, Prupe.6G261600, Prupe.1G263800, Prupe.1G474600, Prupe.1G145100, Prupe.6G277200, Prupe.1G371400, Prupe.8G122300, Prupe.4G067800, Prupe.5G109200, Prupe.3G007400, Prupe.5G067800, Prupe.2G302700, Prupe.5G176200, Prupe.1G282700, Prupe.7G221900, Prupe.1G482800, Prupe.3G002200, Prupe.3G224900,
Prupe.8G161800, Prupe.7G244400, Prupe.3G296400, Prupe.1G064300, Prupe.6G019000, Prupe.1G345600, Prupe.1G240800, Prupe.3G246500, Prupe.3G278300, Prupe.8G172600, Prupe.5G059800, Prupe.8G134600, Prupe.1G555200, Prupe.3G203300, Prupe.3G065700, Prupe.8G121900, Prupe.5G179700, Prupe.4G263800, Prupe.2G113900, Prupe.7G151200, Prupe.4G101400, Prupe.4G123000, Prupe.5G158800, Prupe.6G183300, Prupe.2G011700,
Prupe.1G233900, Prupe.1G230800, Prupe.1G208600, Prupe.6G242000, Prupe.1G426400, Prupe.1G377400, Prupe.2G221900, Prupe.4G013900, Prupe.3G198900, Prupe.3G293600, Prupe.1G127000, Prupe.3G305500, Prupe.5G102300, Prupe.7G170600, Prupe.5G098900, Prupe.1G495000, Prupe.5G221900, Prupe.4G061800, Prupe.7G223100, Prupe.6G172500, Prupe.4G151700, Prupe.6G170900, Prupe.1G197600, Prupe.7G156700, Prupe.3G131000,
Prupe.6G311900, Prupe.8G202000, Prupe.7G047800, Prupe.2G109000, Prupe.7G215000, Prupe.7G131700, Prupe.8G044400, Prupe.1G007300, Prupe.2G301800, Prupe.5G229300, Prupe.2G126300, Prupe.2G293200, Prupe.1G336200, Prupe.4G015500, Prupe.8G243400, Prupe.6G210600, Prupe.4G065500, Prupe.7G196000, Prupe.6G175000, Prupe.5G206700, Prupe.1G134200, Prupe.1G166500, Prupe.1G344500, Prupe.4G002200, Prupe.6G333100,
Prupe.6G047800, Prupe.6G193100, Prupe.3G182500, Prupe.5G173200, Prupe.3G065900, Prupe.2G161000, Prupe.5G065200, Prupe.3G270000, Prupe.7G005900, Prupe.3G162300, Prupe.6G051900, Prupe.8G085000, Prupe.3G285800, Prupe.3G147300, Prupe.7G151100, Prupe.7G155000, Prupe.1G273100, Prupe.1G021200, Prupe.6G353000, Prupe.2G218100, Prupe.8G271900, Prupe.5G066200, Prupe.2G044400, Prupe.4G155300, Prupe.4G118400,
Prupe.4G028700, Prupe.1G175500, Prupe.1G335300, Prupe.1G366300, Prupe.7G252000, Prupe.6G235400, Prupe.6G336500, Prupe.4G261900, Prupe.3G081600, Prupe.7G050000, Prupe.7G101000, Prupe.2G156900, Prupe.2G034500, Prupe.6G141200, Prupe.5G203100, Prupe.6G076300, Prupe.5G073100, Prupe.2G210200, Prupe.2G073300, Prupe.1G496400, Prupe.3G009000, Prupe.7G080400, Prupe.4G131900, Prupe.4G194100, Prupe.1G213700,
Prupe.3G156600, Prupe.6G040500, Prupe.8G131300, Prupe.1G111700, Prupe.1G138000, Prupe.6G202200, Prupe.1G027300, Prupe.1G581400, Prupe.1G394300, Prupe.1G414500, Prupe.1G206200, Prupe.2G195600, Prupe.8G004300, Prupe.6G013100, Prupe.8G032600, Prupe.2G079100, Prupe.3G186000, Prupe.6G241300, Prupe.2G200100, Prupe.7G000400, Prupe.2G091100, Prupe.4G075100, Prupe.8G072800, Prupe.4G286400, Prupe.3G030800,
Prupe.4G152200, Prupe.3G186500, Prupe.1G194100, Prupe.4G227600, Prupe.7G020800, Prupe.8G127200, Prupe.4G094800, Prupe.3G182400, Prupe.6G277100, Prupe.3G049100, Prupe.8G158700, Prupe.1G505400, Prupe.8G217800, Prupe.2G054400, Prupe.1G139900, Prupe.5G234500, Prupe.7G259800, Prupe.2G041000, Prupe.3G159100, Prupe.5G081800, Prupe.1G090500, Prupe.7G231400, Prupe.5G013400, Prupe.3G024000, Prupe.1G373000,
Prupe.2G101100, Prupe.6G128400, Prupe.4G009800, Prupe.4G006500, Prupe.1G420700, Prupe.6G314800, Prupe.6G147500, Prupe.5G091300, Prupe.7G045100, Prupe.7G097700, Prupe.4G124500, Prupe.5G107200, Prupe.7G246400, Prupe.1G561600, Prupe.7G078800, Prupe.6G286500, Prupe.6G097200, Prupe.5G232300, Prupe.2G324600, Prupe.1G312100, Prupe.8G216900, Prupe.2G147900, Prupe.2G244700, Prupe.1G382600, Prupe.2G201700,
Prupe.1G374500, Prupe.7G055200, Prupe.2G282300, Prupe.3G085200, Prupe.6G181600, Prupe.3G207000, Prupe.3G038100, Prupe.2G095100, Prupe.8G200100, Prupe.5G235900, Prupe.2G182600, Prupe.5G034000, Prupe.6G143200, Prupe.2G283800, Prupe.3G165600, Prupe.4G096600, Prupe.1G306500, Prupe.3G212700, Prupe.3G299600, Prupe.1G280400, Prupe.2G198000, Prupe.2G244800, Prupe.2G307700, Prupe.1G190200, Prupe.7G260100,
Prupe.7G102100, Prupe.2G114200, Prupe.6G274000, Prupe.1G429600, Prupe.1G425600, Prupe.1G132800, Prupe.2G028200, Prupe.8G016200, Prupe.5G008300, Prupe.4G180400, Prupe.8G264500, Prupe.1G217500, Prupe.3G042800, Prupe.5G150500, Prupe.1G175800, Prupe.4G016800, Prupe.5G026300, Prupe.1G483100, Prupe.6G256700, Prupe.6G354800, Prupe.5G109900, Prupe.1G374100, Prupe.1G132300, Prupe.1G522800, Prupe.7G095000,
Prupe.4G024900, Prupe.4G139800, Prupe.4G162400, Prupe.2G326100, Prupe.6G153900, Prupe.8G036800, Prupe.1G521600, Prupe.1G388300, Prupe.3G033000, Prupe.7G115100, Prupe.7G012400, Prupe.2G171600, Prupe.1G022600, Prupe.1G091600, Prupe.4G272400, Prupe.7G063600, Prupe.1G517700, Prupe.3G223400, Prupe.3G246200, Prupe.4G024700, Prupe.1G575800, Prupe.1G319900, Prupe.8G266600, Prupe.4G222400, Prupe.8G132100,
Prupe.8G188400, Prupe.2G267900, Prupe.4G083600, Prupe.6G270800, Prupe.2G247700, Prupe.1G581900

Regulon: Prupe.1G371300 targets
